Borrelia miyamotoi NB103/1

Carbohydrate-active enzymes of this genome, by CAZy family (locus or protein name [GenBank protein]).
Taxonomy ID: 47466
Lineage: cellular organisms; Bacteria; Pseudomonadati; Spirochaetota; Spirochaetia; Spirochaetales; Borreliaceae; Borrelia
Glycoside Hydrolases (GH) in 6 proteins; GlycosylTransferases (GT) in 5 proteins; Carbohydrate Esterases (CE) in 1 proteins; Carbohydrate-Binding Modules (CBM) in 3 proteins

GH3 (2): BmHI_00001 (Nagz_1) [BCR10899.1]; BmHI_00630 (Nagz_2) [BCR11502.1]
GH23 (1): BmHI_00265 [BCR11157.1]
GH63 (1): BmHI_00380 [BCR11272.1]
GH77 (1): BmHI_00165 (MalQ) [BCR11061.1]
GHnc (1): BmHI_00538 [BCR11419.1]
GT4 (1): BmHI_00464 [BCR11349.1]
GT28 (1): BmHI_00785 (MurG) [BCR11648.1]
GT51 (1): BmHI_00748 (MrcA) [BCR11614.1]
GT119 (2): BmHI_00735 (RodA) [BCR11601.1]; BmHI_00308 (Ftsw_1) [BCR11200.1]
CE9 (1): BmHI_00152 (NagA) [BCR11048.1]
CBM50 (1): BmHI_00780 [BCR11643.1]
CBM50+CBM50 (1): BmHI_00268 [BCR11160.1]
CBM50+CBM50+CBM50+CBM50+CBM50 (1): BmHI_00636 [BCR11507.1]